7-cyano-7-deazaguanine biosynthesis in Dyadobacter luticola

Class: Purine metabolism. Proteins placed by automatic annotation (unreviewed entries).

Member: 6-carboxytetrahydropterin synthase (EC 4.1.2.50). Genes: FEN17_22605 (A0A5R9KT66), FEN17_04120 (A0A5R9L2K4)
  7,8-dihydroneopterin 3'-triphosphate + H2O = 6-carboxy-5,6,7,8-tetrahydropterin + triphosphate + acetaldehyde + 2 H(+) [RHEA:27966]
Member: 7-carboxy-7-deazaguanine synthase (EC 4.3.99.3). Genes: queE (FEN17_01850, A0A5R9L708)
  6-carboxy-5,6,7,8-tetrahydropterin + H(+) = 7-carboxy-7-carbaguanine + NH4(+) [RHEA:27974]
